Organism: Paracoccus thiocyanatus. Proteins placed by automatic annotation (unreviewed entries).

Sub-pathway: menaquinol from 1,4-dihydroxy-2-naphthoate
Step 2 of 2: demethylmenaquinone methyltransferase (EC 2.1.1.163); 2-methoxy-6-polyprenyl-1,4-benzoquinol methylase (EC 2.1.1.201). Genes: ubiE (DIE28_13865, A0A3D8P9V8)
  a 2-demethylmenaquinol + S-adenosyl-L-methionine = a menaquinol + S-adenosyl-L-homocysteine + H(+) [RHEA:42640]
  a 2-methoxy-6-(all-trans-polyprenyl)benzene-1,4-diol + S-adenosyl-L-methionine = a 5-methoxy-2-methyl-3-(all-trans-polyprenyl)benzene-1,4-diol + S-adenosyl-L-homocysteine + H(+) [RHEA:28286]

Pathway: menaquinone biosynthesis (quinol/quinone metabolism) in Paracoccus thiocyanatus.
